# Cellular respiration > oxidative phosphorylation > alternative NAD(P)H dehydrogenase activities > type-II NAD(P)H dehydrogenase activities > NAD(P)H dehydrogenase (NDC)

Organism: Setaria viridis
Source: MapMan bin assignment (PLAZA 5.0)

Genes assigned to this bin (1):
- LOC117852339 (alternative NAD(P)H-ubiquinone oxidoreductase C1, chloroplastic/mitochondrial)

Identifier: 2.4.2.1.3
Parent bin: Cellular respiration > oxidative phosphorylation > alternative NAD(P)H dehydrogenase activities > type-II NAD(P)H dehydrogenase activities
